# Coenzyme metabolism > prenylquinone biosynthesis > accessory protein activities > accessory protein (COQ9)

Organism: Panicum hallii
Source: MapMan bin assignment (PLAZA 5.0)

Genes assigned to this bin (1):
- Pahal.9G435700

Identifier: 7.8.5.3
Parent bin: Coenzyme metabolism > prenylquinone biosynthesis > accessory protein activities
